Fatty acid biosynthesis in Arachidicoccus rhizosphaerae

Class: Lipid metabolism. Proteins placed by automatic annotation (unreviewed entries).

Member: beta-ketoacyl-[acyl-carrier-protein] synthase III (EC 2.3.1.180). Genes: fabH (SAMN05192529_11354, A0A1H4A4H7)
  malonyl-[ACP] + acetyl-CoA + H(+) = 3-oxobutanoyl-[ACP] + CO2 + CoA [RHEA:12080]
Member: 3-oxoacyl-[acyl-carrier-protein] reductase (EC 1.1.1.100). Genes: SAMN05192529_11163 (A0A1H3ZJE4)
  a (3R)-hydroxyacyl-[ACP] + NADP(+) = a 3-oxoacyl-[ACP] + NADPH + H(+) [RHEA:17397]
Member: beta-ketoacyl-[acyl-carrier-protein] synthase I (EC 2.3.1.41); beta-ketoacyl-[acyl-carrier-protein] synthase II (EC 2.3.1.179). Genes: SAMN05192529_10180 (A0A1H3VI03), SAMN05192529_104164 (A0A1H3X4K6)
  a fatty acyl-[ACP] + malonyl-[ACP] + H(+) = a 3-oxoacyl-[ACP] + holo-[ACP] + CO2 [RHEA:22836]
  (9Z)-hexadecenoyl-[ACP] + malonyl-[ACP] + H(+) = 3-oxo-(11Z)-octadecenoyl-[ACP] + holo-[ACP] + CO2 [RHEA:55040]
Other members. Genes: acpP (SAMN05192529_10181, A0A1H3VGH2), SAMN05192529_11811 (A0A1H4B3G3)
